Methionine Metabolism in Collinsella phocaeensis Marseille P3245
Subsystem of EMBL GEMs Collinsella phocaeensis Marseille P3245, a genome-scale metabolic model of Collinsella phocaeensis Marseille P3245. It holds 10 reactions and 8 genes.
The model file names no subsystems; reactions are grouped by the subsystem or pathway that their identifiers have in BiGG, VMH, KEGG or MetaCyc, so a group may be only a fragment of its pathway.

1. Adenosylhomocysteinase (AHCi), EC 3.3.1.1
   S-Adenosyl-L-homocysteine + H2O ⇌ Adenosine + L-Homocysteine  (cytosol)

2. Methionine synthase (METS), EC 2.1.1.13
   5-Methyltetrahydrofolate + L-Homocysteine → H+ + L-Methionine + 5,6,7,8-Tetrahydrofolate  (cytosol)
   Genes: WP_083581459.1

3. Methionine adenosyltransferase (METAT), EC 2.5.1.6
   ATP + H2O + L-Methionine → S-Adenosyl-L-methionine + Phosphate + Diphosphate  (cytosol)
   Genes: WP_072415414.1

4. S-adenosylhomocysteine nucleosidase (AHCYSNS), EC 3.2.2.9
   S-Adenosyl-L-homocysteine + H2O → Adenine + S-Ribosyl-L-homocysteine  (cytosol)
   Genes: WP_072415361.1

5. Homoserine O trans acetylase (HSERTA), EC 2.3.1.31
   Acetyl-CoA + L-Homoserine ⇌ CoA + O Acetyl L homoserine  (cytosol)
   Genes: WP_072414943.1 or WP_072415243.1

6. O acetylhomoserine  thiol  lyase (AHSERL2), EC 2.5.1.49
   Hydrogen sulfide + O Acetyl L homoserine → Acetate + H+ + L-Homocysteine  (cytosol)
   Genes: WP_072415243.1 or WP_072415430.1

7. Homoserine O-succinyltransferase (HSST), EC 2.3.1.46
   L-Homoserine + Succinyl-CoA → CoA + O-Succinyl-L-homoserine  (cytosol)
   Genes: WP_072414943.1

8. O-succinylhomoserine lyase (L-cysteine) (SHSL1), EC 2.5.1.48
   L-Cysteine + O-Succinyl-L-homoserine → L-Cystathionine + H+ + Succinate  (cytosol)
   Genes: WP_072415243.1

9. Cystathionine b-lyase (CYSTL), EC 4.4.1.8
   L-Cystathionine + H2O → L-Homocysteine + Ammonium + Pyruvate  (cytosol)
   Genes: WP_072414340.1 or WP_072415243.1 or WP_072415643.1

10. O-succinylhomoserine lyase (H2S) (SHSL2r), EC 2.5.1.48
   Hydrogen sulfide + O-Succinyl-L-homoserine → H+ + L-Homocysteine + Succinate  (cytosol)
   Genes: WP_072415243.1

Genes: WP_072415361.1, WP_072415243.1, WP_072415430.1, WP_072414340.1, WP_072415643.1, WP_072414943.1, WP_072415414.1, WP_083581459.1